Organism: Drosophila melanogaster

Inferred computationally, by protein orthology, from the curated human pathway; names of forms and residue numbers follow that pathway's proteins.

Steps in order:

Reaction 1: RABGGTA binds RABGGTB
RabGGTb + RabGGTa -> RGGT
Location: plasma membrane
Where:
  RGGT = complex of RabGGTb, RabGGTa
References, PMID: 1321151, 18532927
Next: step 2

Reaction 2: CHM binds RGGT
RGGT [plasma membrane] + Rep [cytosol] -> RGGT:CHM [plasma membrane]
Where:
  RGGT:CHM = complex of RGGT, Rep
References, PMID: 15837622, 11675392, 23182941, 7991565, 18532927

Members (3): RabGGTa, RabGGTb, Rep

Pathway: TP53 regulates transcription of several additional cell death genes whose specific roles in p53-dependent apoptosis remain uncertain
Reactome R-DME-6803205

Parent pathway: TP53 Regulates Transcription of Cell Death Genes

References, PMID: 11054413, 14614825, 16249378, 11919562, 10733530, 16140933, 19549844, 23059823, 11684014, 15377670, 17442733, 14729977, 19040420, 15577913